One subsystem of Gut microbiome atlas model msp_0914, a genome-scale metabolic model of unclassified Ruminococcaceae (metagenomic species pangenome msp_0914): 11 reactions.
The model file names no subsystems; reactions are grouped by the subsystem or pathway that their identifiers have in BiGG, VMH, KEGG or MetaCyc, so a group may be only a fragment of its pathway.

- H+ + Pretyrosine → H2O + CO2 + L-Phenylalanine in the cytosol. L-Arogenate hydro-lyase (decarboxylating) (EC 4.2.1.51, 4.2.1.91), no gene assigned.
- H2O + Phosphoenolpyruvate + D-Erythrose4-phosphate → Phosphate + H+ + DAHP in the cytosol. Phosphoenolpyruvate:D-erythrose-4-phosphate (EC 2.5.1.54, 4.1.2.15), no gene assigned.
- DAHP → Phosphate + H+ + 5-Dehydroquinate in the cytosol. 2-Dehydro-3-deoxy-D-arabino-heptonate 7-phosphate phosphate-lyase (EC 4.2.3.4, 4.6.1.3), no gene assigned.
- 5-Dehydroquinate → H2O + 3-Dehydroshikimate in the cytosol. 3-Dehydroquinate hydro-lyase (EC 4.2.1.10), no gene assigned.
- NADP + Shikimate ⇌ NADPH + H+ + 3-Dehydroshikimate in the cytosol. Shikimate:NADP+ 5-oxidoreductase (EC 1.1.1.25, 1.1.1.282), no gene assigned.
- ATP + Shikimate → ADP + 3-phosphoshikimate in the cytosol. ATP:shikimate 3-phosphotransferase (EC 2.7.1.71), no gene assigned.
- Phosphoenolpyruvate + 3-phosphoshikimate ⇌ Phosphate + H+ + 5-O--1-Carboxyvinyl-3-phosphoshikimate in the cytosol. Phosphoenolpyruvate:3-phosphoshikimate (EC 2.5.1.19), no gene assigned.
- 5-O--1-Carboxyvinyl-3-phosphoshikimate → Phosphate + H+ + Chorismate in the cytosol. 5-O-(1-Carboxyvinyl)-3-phosphoshikimate phosphate-lyase (EC 4.2.3.5), no gene assigned.
- Chorismate → Prephenate in the cytosol. Chorismate pyruvatemutase (EC 5.4.99.5), no gene assigned.
- H+ + Prephenate → H2O + CO2 + Phenylpyruvate in the cytosol. Prephenate hydro-lyase (decarboxylating) (EC 4.2.1.51, 4.2.1.91), no gene assigned.
- NAD + Prephenate → NADH + CO2 + p-hydroxyphenylpyruvate in the cytosol. Prephenate:NAD+ oxidoreductase(decarboxylating) (EC 1.3.1.12, 1.3.1.43, 1.3.1.52), no gene assigned.

Subsystem: Phenylalanine, tyrosine and tryptophan biosynthesis